One subsystem of Path2Models BMID000000141975, a genome-scale metabolic model of Pseudogulbenkiania sp. (strain NH8B): 28 reactions and 72 genes.
The model assigns no subsystems; reactions are grouped by the KEGG pathway of their KEGG reaction, so a group may be only a fragment of its pathway. Arrows are two-way because the pipeline did not curate directions.

reaction | equation | compartment | EC | gene rule | PMID
Succinate:CoA ligase (ADP-forming) | ADP + phosphate + succinyl-CoA(5-) <-> CoA + succinate(2-) + ATP | intracellular | 6.2.1.4, 6.2.1.5 | NH8B_1015 or NH8B_1016 | -
Succinate:(acceptor) oxidoreductase | H(+) + succinate(2-) + FAD <-> H(+) + FADH2 + fumarate(2-) | intracellular | 1.3.5.1, 1.3.99.1 | NH8B_1006 or NH8B_1007 or NH8B_1008 or NH8B_1009 | -
(S)-malate hydro-lyase (fumarate-forming) | H2O + fumarate(2-) <-> (S)-malate | intracellular | 4.2.1.2 | NH8B_0894 or NH8B_0895 | -
(S)-malate:NAD+ oxidoreductase | H(+) + NADH(2-) + oxaloacetate <-> NAD(+) + (S)-malate | intracellular | 1.1.1.299, 1.1.1.37, 1.1.1.38 | NH8B_1004 | -
succinyl-CoA:malate CoA-transferase | succinyl-CoA(5-) + (S)-malate <-> (S)-malyl-CoA + succinate(2-) | intracellular | 2.8.3.- | NH8B_1015 or NH8B_1016 | -
(S)-3-Hydroxybutanoyl-CoA:NAD+ oxidoreductase | H(+) + NADH(2-) + acetoacetyl-CoA(4-) <-> (S)-3-hydroxybutanoyl-CoA(4-) + NAD(+) | intracellular | 1.1.1.157, 1.1.1.211, 1.1.1.35 | NH8B_2011 or NH8B_2631 or NH8B_0037 or NH8B_2169 or NH8B_2826 | -
(S)-3-Hydroxybutanoyl-CoA hydro-lyase | H2O + crotonoyl-CoA(4-) <-> (S)-3-hydroxybutanoyl-CoA(4-) | intracellular | 4.2.1.-, 4.2.1.116, 4.2.1.17, 4.2.1.55 | NH8B_2170 | -
5-methyltetrahydrofolate:NAD+ oxidoreductase | H(+) + NADH(2-) + (6R)-5,10-methylenetetrahydrofolate <-> 5-methyltetrahydrofolate(2-) + NAD(+) | intracellular | 1.5.1.20 | NH8B_0634 | -
isocitrate hydro-lyase (cis-aconitate-forming) | H2O + cis-aconitate(3-) <-> isocitrate(3-) | intracellular | 4.2.1.3 | NH8B_1568 or NH8B_2430 or NH8B_2432 | -
Isocitrate:NADP+ oxidoreductase (decarboxylating) | CO(2) + 2-oxoglutarate + NADPH <-> NADP(+) + isocitrate(3-) | intracellular | 1.1.1.42 | NH8B_0679 or NH8B_0680 | -
3-hydroxypropionate:NADP+ oxidoreductase | H(+) + 3-oxopropanoate + NADPH <-> NADP(+) + 3-hydroxypropanoate | intracellular | 1.1.1.-, 1.1.1.298 | NH8B_2921 | -
3-oxopropanoate:NADP+ oxidoreductase (CoA-malonylating) | H(+) + malonyl-CoA(5-) + NADPH <-> CoA + 3-oxopropanoate + NADP(+) | intracellular | 1.2.1.-, 1.2.1.18, 1.2.1.75 | NH8B_0700 or NH8B_1763 | -
5,10-methylenetetrahydrofolate:NADP+ oxidoreductase | (6R)-5,10-methylenetetrahydrofolate + NADP(+) <-> (6R)-5,10-methenyltetrahydrofolate + NADPH | intracellular | 1.5.1.5 | NH8B_1151 or NH8B_2698 | -
5,10-Methenyltetrahydrofolate 5-hydrolase (decyclizing) | H2O + (6R)-5,10-methenyltetrahydrofolate <-> H(+) + 10-formyltetrahydrofolate(2-) | intracellular | 3.5.4.9, 6.3.4.3 | NH8B_1151 or NH8B_2698 | -
Formate:tetrahydrofolate ligase (ADP-forming) | ATP + formate + (6S)-5,6,7,8-tetrahydrofolate <-> 10-formyltetrahydrofolate(2-) + ADP + phosphate | intracellular | 3.5.4.9, 6.3.4.3 | NH8B_0781 or NH8B_3871 | -
formate:NADP+ oxidoreductase | formate + NADP(+) <-> CO(2) + NADPH | intracellular | 1.2.1.2, 1.2.1.43 | NH8B_1221 or NH8B_2069 or NH8B_2071 or NH8B_2125 or NH8B_2126 or NH8B_2208 or NH8B_2209 or NH8B_2210 | -
phosphate:oxaloacetate carboxy-lyase (adding phosphate;phosphoenolpyruvate-forming) | H(+) + oxaloacetate + phosphate <-> CO(2) + H2O + phosphoenolpyruvate | intracellular | 4.1.1.31 | NH8B_0094 | -
pyruvate:ferredoxin 2-oxidoreductase (CoA-acetylating) | H(+) + CO(2) + reduced ferredoxin + acetyl-CoA(4-) <-> CoA + oxidized ferredoxin + pyruvate | intracellular | 1.2.7.-, 1.2.7.1 | NH8B_1014 or NH8B_2258 or NH8B_2259 or NH8B_2261 or NH8B_2292 or NH8B_2461 or NH8B_2462 or NH8B_3878 or NH8B_3879 or NH8B_3880 | -
2-oxoglutarate:ferredoxin oxidoreductase (decarboxylating) | 2 H(+) + CO(2) + 2 reduced ferredoxin + succinyl-CoA(5-) <-> CoA + 2 oxidized ferredoxin + 2-oxoglutarate | intracellular | 1.2.7.3 | NH8B_1012 or NH8B_1013 or NH8B_1014 or NH8B_2292 or NH8B_3878 | -
Pyruvate:carbon-dioxide ligase (ADP-forming) | pyruvate + ATP + bicarbonate <-> H(+) + oxaloacetate + ADP + phosphate | intracellular | 6.4.1.1 | NH8B_2214 | -
acetyl-CoA:oxaloacetate C-acetyltransferase [(pro-S)-carboxymethyl-forming, ADP-phosphorylating] | CoA + citrate + ATP <-> acetyl-CoA(4-) + oxaloacetate + ADP + phosphate | intracellular | 2.3.3.8, 4.1.3.6 | NH8B_1011 | -
Acetate:CoA ligase (AMP-forming) | diphosphate(3-) + AMP + acetyl-CoA(4-) <-> CoA + acetate + ATP | intracellular | 6.2.1.1 | NH8B_1762 or NH8B_2199 or NH8B_2257 or NH8B_2997 | -
ATP:acetate phosphotransferase | acetyl phosphate(2-) + ADP <-> acetate + ATP | intracellular | 2.7.2.1, 2.7.2.15 | NH8B_0721 or NH8B_1598 | -
Acetyl-CoA:acetyl-CoA C-acetyltransferase | CoA + acetoacetyl-CoA(4-) <-> 2 acetyl-CoA(4-) | intracellular | 2.3.1.16, 2.3.1.9 | NH8B_1485 or NH8B_2008 or NH8B_2779 | -
acetyl-CoA:phosphate acetyltransferase | CoA + acetyl phosphate(2-) <-> acetyl-CoA(4-) + phosphate | intracellular | 2.3.1.8 | NH8B_0722 or NH8B_1597 or NH8B_1634 | -
Acetyl-CoA:carbon-dioxide ligase (ADP-forming) | H(+) + malonyl-CoA(5-) + ADP + phosphate <-> acetyl-CoA(4-) + ATP + bicarbonate | intracellular | 6.4.1.2 | NH8B_1503 or NH8B_2608 or NH8B_3390 or NH8B_3391 or NH8B_3894 | -
ATP:pyruvate,water phosphotransferase | H2O + pyruvate + ATP <-> 2 H(+) + AMP + phosphoenolpyruvate + phosphate | intracellular | 2.7.9.2 | NH8B_0750 or NH8B_2490 or NH8B_0250 or NH8B_1225 | -
citrate hydro-lyase (cis-aconitate-forming) | H2O + cis-aconitate(3-) <-> citrate | intracellular | 4.2.1.3, 4.2.1.4 | NH8B_1568 or NH8B_2430 or NH8B_2432 | -

Genes: NH8B_1762, NH8B_2199, NH8B_2257, NH8B_2997, NH8B_1015, NH8B_1016, NH8B_0894, NH8B_0895, NH8B_1568, NH8B_2430, NH8B_2432, NH8B_1004, NH8B_2214, NH8B_2011, NH8B_2631, NH8B_0037, NH8B_2169, NH8B_2826, NH8B_1485, NH8B_2008, NH8B_2779, NH8B_2921, NH8B_0722, NH8B_1597, NH8B_1634, NH8B_0721, NH8B_1598, NH8B_0679, NH8B_0680, NH8B_0094, NH8B_0750, NH8B_2490, NH8B_0250, NH8B_1225, NH8B_1503, NH8B_2608, NH8B_3390, NH8B_3391, NH8B_3894, NH8B_0700, NH8B_1763, NH8B_1006, NH8B_1007, NH8B_1008, NH8B_1009, NH8B_0634, NH8B_1151, NH8B_2698, NH8B_0781, NH8B_3871, NH8B_1014, NH8B_2258, NH8B_2259, NH8B_2261, NH8B_2292, NH8B_2461, NH8B_2462, NH8B_3878, NH8B_3879, NH8B_3880, NH8B_1011, NH8B_1012, NH8B_1013, NH8B_2170, NH8B_1221, NH8B_2069, NH8B_2071, NH8B_2125, NH8B_2126, NH8B_2208, NH8B_2209, NH8B_2210

Subsystem: Carbon fixation pathways in prokaryotes